EMBL GEMs Porphyrobacter sanguineus DSM 11032: Amino Acid Metabolism
Organism: Porphyrobacter sanguineus DSM 11032
4 reactions and 5 genes.
The model file names no subsystems; reactions are grouped by the subsystem or pathway that their identifiers have in BiGG, VMH, KEGG or MetaCyc, so a group may be only a fragment of its pathway.

reaction | equation | compartment | EC | gene rule | PMID
L-alanine dehydrogenase | L-Alanine + H2O + Nicotinamide adenine dinucleotide → H+ + Nicotinamide adenine dinucleotide - reduced + Ammonium + Pyruvate | cytosol | 1.4.1.1 | WP_072673491.1 | -
Carboxyspermidine dehydrogenase | L-Aspartate 4-semialdehyde + H+ + Nicotinamide adenine dinucleotide phosphate - reduced + Putrescine → H2O + Nicotinamide adenine dinucleotide phosphate + Carboxyspermidine | cytosol | 1.5.1.43 | WP_072673085.1 | -
Carboxynorspermidine decarboxylase | H+ + Carboxyspermidine → CO2 + Spermidine | cytosol | 4.1.1.96 | WP_072672985.1 | -
Ornithine transacetylase | N2-Acetyl-L-ornithine + L-Glutamate ⇌ N-Acetyl-L-glutamate + Ornithine | cytosol | 2.3.1.35 | WP_072672949.1 or WP_072672993.1 | -